Organism: Emticicia agri. Proteins placed by automatic annotation (unreviewed entries).

Sub-pathway: CMP-3-deoxy-D-manno-octulosonate from 3-deoxy-D-manno-octulosonate and CTP
Step 1 of 1: 3-deoxy-manno-octulosonate cytidylyltransferase (EC 2.7.7.38). Genes: kdsB (EWM59_05015, A0A4Q5M3J7)
  3-deoxy-alpha-D-manno-oct-2-ulosonate + CTP = CMP-3-deoxy-beta-D-manno-octulosonate + diphosphate [RHEA:23448]

Pathway: CMP-3-deoxy-D-manno-octulosonate biosynthesis (nucleotide-sugar biosynthesis) in Emticicia agri.
